Pinene, camphor and geraniol degradation - Massilia endophytica
KEGG pathway meny00907
Organism: Massilia endophytica (Prokaryotes > Bacteria > Betaproteobacteria > Massilia)
The steps and any description are KEGG's general ones. This genome's genes are matched to them by orthology.
Class: Metabolism > Metabolism of terpenoids and polyketides

[Reactions]
- 3-Hydroxy-3-(4-methylpent-3-en-1-yl)glutaryl-CoA => 7-Methyl-3-oxo-6-octenoyl-CoA. 3-Hydroxy-3-(4-methylpent-3-en-1-yl)glutaryl-CoA <=> 7-Methyl-3-oxo-6-octenoyl-CoA + Acetate (R08090, EC 4.1.3.4). Catalysed by hydroxymethylglutaryl-CoA lyase: LSQ66_22315.
- 7-Methyl-3-oxo-6-octenoyl-CoA => 5-Methylhex-4-enoyl-CoA. 7-Methyl-3-oxo-6-octenoyl-CoA + CoA <=> 5-Methylhex-4-enoyl-CoA + Acetyl-CoA (R08091, EC 2.3.1.16). Catalysed by acetyl-CoA acyltransferase: LSQ66_09255, LSQ66_24280.
- (2E)-5-Methylhexa-2,4-dienoyl-CoA => 3-Hydroxy-5-methylhex-4-enoyl-CoA. (2E)-5-Methylhexa-2,4-dienoyl-CoA + H2O <=> 3-Hydroxy-5-methylhex-4-enoyl-CoA (R08093, EC 4.2.1.17). Catalysed by 3-hydroxyacyl-CoA dehydrogenase / enoyl-CoA hydratase / 3-hydroxybutyryl-CoA epimerase: LSQ66_02045.
- 3-Hydroxy-5-methylhex-4-enoyl-CoA => 5-Methyl-3-oxo-4-hexenoyl-CoA. 3-Hydroxy-5-methylhex-4-enoyl-CoA + NAD+ <=> 5-Methyl-3-oxo-4-hexenoyl-CoA + NADH + H+ (R08094, EC 1.1.1.35). Catalysed by 3-hydroxyacyl-CoA dehydrogenase / enoyl-CoA hydratase / 3-hydroxybutyryl-CoA epimerase: LSQ66_02045.
- 5-Methyl-3-oxo-4-hexenoyl-CoA => 3-Methylcrotonyl-CoA. 5-Methyl-3-oxo-4-hexenoyl-CoA + CoA <=> 3-Methylcrotonyl-CoA + Acetyl-CoA (R08095, EC 2.3.1.16). Catalysed by acetyl-CoA acyltransferase: LSQ66_09255, LSQ66_24280.
- cis-2-Methyl-5-isopropylhexa-2,5-dienoyl-CoA => 3-Hydroxy-2,6-dimethyl-5-methylene-heptanoyl-CoA. cis-2-Methyl-5-isopropylhexa-2,5-dienoyl-CoA + H2O <=> 3-Hydroxy-2,6-dimethyl-5-methylene-heptanoyl-CoA (R06411, EC 4.2.1.17). Catalysed by 3-hydroxyacyl-CoA dehydrogenase / enoyl-CoA hydratase / 3-hydroxybutyryl-CoA epimerase: LSQ66_02045.
- trans-2-Methyl-5-isopropylhexa-2,5-dienoyl-CoA => 3-Hydroxy-2,6-dimethyl-5-methylene-heptanoyl-CoA. trans-2-Methyl-5-isopropylhexa-2,5-dienoyl-CoA + H2O <=> 3-Hydroxy-2,6-dimethyl-5-methylene-heptanoyl-CoA (R06412, EC 4.2.1.17). Catalysed by 3-hydroxyacyl-CoA dehydrogenase / enoyl-CoA hydratase / 3-hydroxybutyryl-CoA epimerase: LSQ66_02045.
